One subsystem of EMBL GEMs Halobacillus massiliensis Marseille P3554, a genome-scale metabolic model of Halobacillus massiliensis Marseille P3554: 14 reactions and 23 genes.
The model file names no subsystems; reactions are grouped by the subsystem or pathway that their identifiers have in BiGG, VMH, KEGG or MetaCyc, so a group may be only a fragment of its pathway.

- L-Aspartate + ATP <-> 4-Phospho-L-aspartate + ADP in the cytosol. Aspartate kinase (EC 2.7.2.4), encoded by WP_082232528.1 or WP_082233890.1 or WP_082234145.1.
- L-Aspartate 4-semialdehyde + NADP+ + Phosphate <-> 4-Phospho-L-aspartate + H+ + NADPH in the cytosol. Aspartate-semialdehyde dehydrogenase (EC 1.2.1.11), encoded by WP_082234146.1.
- L-Allo-threonine + NADP+ <-> L-2-Amino-3-oxobutanoate + H+ + NADPH in the cytosol. L-allo-threonine dehydrogenase (EC 1.1.1.381), encoded by WP_082234059.1.
- L-Homoserine + NADP+ <-> L-Aspartate 4-semialdehyde + H+ + NADPH in the cytosol. Homoserine dehydrogenase (NADPH) (EC 1.1.1.3), encoded by WP_082232365.1 or WP_082232528.1 or WP_082233320.1.
- L-Aspartate 4-semialdehyde + Pyruvate -> 2,3-Dihydrodipicolinate + H+ + 2 H2O in the cytosol. Dihydrodipicolinate synthase, encoded by WP_082232202.1 or WP_082236011.1.
- 2,3-Dihydrodipicolinate + H+ + NADPH -> NADP+ + 2,3,4,5-Tetrahydrodipicolinate in the cytosol. Dihydrodipicolinate reductase (NADPH) (EC 1.3.1.26), encoded by WP_082234009.1.
- H2O + Succinyl-CoA + 2,3,4,5-Tetrahydrodipicolinate -> CoA + N-Succinyl-2-L-amino-6-oxoheptanedioate in the cytosol. Tetrahydrodipicolinate succinylase (EC 2.3.1.117), encoded by WP_082232397.1 or WP_082233396.1.
- 2-Oxoglutarate + N-Succinyl-LL-2,6-diaminoheptanedioate <-> L-Glutamate + N-Succinyl-2-L-amino-6-oxoheptanedioate in the cytosol. Succinyldiaminopimelate transaminase (EC 2.6.1.17), no gene assigned.
- ATP + L-Homoserine -> ADP + H+ + O-Phospho-L-homoserine in the cytosol. Homoserine kinase (EC 2.7.1.39), encoded by WP_082233318.1.
- H2O + O-Phospho-L-homoserine -> Phosphate + L-Threonine in the cytosol. Threonine synthase (EC 4.2.3.1), encoded by WP_082232733.1 or WP_082233319.1 or WP_082235690.1.
- H2O + N-Succinyl-LL-2,6-diaminoheptanedioate -> LL-2,6-Diaminoheptanedioate + Succinate in the cytosol. Succinyl-diaminopimelate desuccinylase (EC 3.5.1.18), encoded by WP_082233016.1 or WP_082233550.1 or WP_082233907.1 or WP_082235442.1.
- LL-2,6-Diaminoheptanedioate <-> Meso-2,6-Diaminoheptanedioate in the cytosol. Diaminopimelate epimerase (EC 5.1.1.7), encoded by WP_082234405.1.
- Meso-2,6-Diaminoheptanedioate + H+ -> CO2 + L-Lysine in the cytosol. Diaminopimelate decarboxylase (EC 4.1.1.20), encoded by WP_082233944.1.
- H+ + L-Lysine -> 1,5-Diaminopentane + CO2 in the cytosol. Lysine decarboxylase (EC 4.1.1.18), encoded by WP_082235849.1.

Genes: WP_082234146.1, WP_082232528.1, WP_082233890.1, WP_082234145.1, WP_082234059.1, WP_082233944.1, WP_082234405.1, WP_082234009.1, WP_082232202.1, WP_082236011.1, WP_082232365.1, WP_082233320.1, WP_082233318.1, WP_082235849.1, WP_082233016.1, WP_082233550.1, WP_082233907.1, WP_082235442.1, WP_082232397.1, WP_082233396.1, WP_082232733.1, WP_082233319.1, WP_082235690.1

Subsystem: Threonine and Lysine Metabolism